Putrescine degradation in Callithrix jacchus

Class: Amine and polyamine degradation. Proteins placed by automatic annotation (unreviewed entries).

Sub-pathway: N-acetylputrescine from putrescine
Step 1 of 1: diamine N-acetyltransferase (EC 2.3.1.57). Genes: SAT1 (F7HNS3)
  an alkane-alpha,omega-diamine + acetyl-CoA = an N-acetylalkane-alpha,omega-diamine + CoA + H(+) [RHEA:11116]
  spermidine + acetyl-CoA = N(1)-acetylspermidine + CoA + H(+) [RHEA:28150]
  spermine + acetyl-CoA = N(1)-acetylspermine + CoA + H(+) [RHEA:33099]
Step 1 of 1: diamine N-acetyltransferase (EC 2.3.1.57). Genes: SAT1 (F7HNS8)
  an alkane-alpha,omega-diamine + acetyl-CoA = an N-acetylalkane-alpha,omega-diamine + CoA + H(+) [RHEA:11116]
  spermine + acetyl-CoA = N(1)-acetylspermine + CoA + H(+) [RHEA:33099]
  spermidine + acetyl-CoA = N(1)-acetylspermidine + CoA + H(+) [RHEA:28150]
